RNA processing > organelle machinery > ribonuclease activities > exoribonuclease (ERIL)
Cardamine hirsuta, MapMan bin assignment (PLAZA 5.0)

Identifier: 16.11.1.6
Parent bin: RNA processing > organelle machinery > ribonuclease activities

Genes assigned to this bin (1):
- CARHR090120
